Homologous recombination - Ketogulonicigenium vulgare Y25
KEGG pathway kvu03440
Organism: Ketogulonicigenium vulgare Y25 (Prokaryotes > Bacteria > Alphaproteobacteria > Ketogulonicigenium)
Derived from the reference map by orthology, which does not show that the pathway is active here.
Class: Genetic Information Processing > Replication and repair

Genes:
* EIO_2463: single-stranded-DNA-specific exonuclease RecJ [K07462; EC 3.1.-.-]
* ssb (EIO_1084): single-strand binding protein [K03111]
* EIO_2034: single-strand binding protein [K03111]
* recF (EIO_2385): recombination protein F [K03629]
* recO (EIO_0599): DNA repair protein RecO [K03584]
* recR (EIO_0889): recombination protein RecR [K06187]
* recA (EIO_1476): recombinase [K03553]
* ruvA (EIO_2144): Holliday junction DNA helicase motor protein [K03550]
* EIO_2143: Holliday junction DNA helicase RuvB [K03551; EC 5.6.2.4]
* ruvC (EIO_2145): crossover junction endodeoxyribonuclease RuvC [K01159; EC 3.1.21.10]
* dnaE (EIO_2151): DNA polymerase III subunit alpha [K02337; EC 2.7.7.7]
* EIO_2032: DNA polymerase III subunit beta [K02338; EC 2.7.7.7]
* EIO_2386: DNA polymerase III, beta subunit [K02338; EC 2.7.7.7]
* dnaX (EIO_0891): DNA polymerase III, subunits gamma and tau [K02343; EC 2.7.7.7]
* EIO_2816: conserved hypothetical protein [K02340; EC 2.7.7.7]
* EIO_2448: DNA polymerase III subunit delta [K02341; EC 2.7.7.7]
* EIO_1766: Exonuclease [K02342; EC 2.7.7.7]
* EIO_2758: DNA polymerase III, epsilon subunit [K02342; EC 2.7.7.7]
* EIO_1676: DNA polymerase III subunit chi [K02339; EC 2.7.7.7]
* EIO_0792: primosomal protein N', putative [K04066; EC 5.6.2.4]
